Organism: Caldalkalibacillus thermarum TA2.A1, genome GCF_019856495.1 (Bacilli); 11 of 46 orthologous groups of one pathway present.

- Cas3, CRISPR-Cas type I system-associated endonuclease/helicase Cas3 (COG1203): HUR95_RS05435 (WP_222823077.1, 743 aa), HUR95_RS05575 (WP_007502660.1, 791 aa)
- Cas2, CRISPR/Cas system-associated endoribonuclease Cas2 (COG1343): HUR95_RS05450 (WP_007502711.1, 87 aa), HUR95_RS05520 (WP_007502654.1, 87 aa)
- Cas4, CRISPR/Cas system-associated exonuclease Cas4, RecB family (COG1468): HUR95_RS05440 (WP_007502708.1, 170 aa), HUR95_RS05580 (WP_042684009.1, 166 aa)
- Cas1, CRISPR-Cas system-associated integrase Cas1 (COG1518): HUR95_RS05445 (WP_042684027.1, 328 aa), HUR95_RS05585 (WP_007502656.1, 334 aa)
- Cas6, CRISPR/Cas system endoribonuclease Cas6, RAMP superfamily (COG1583): HUR95_RS05415 (WP_007502703.1, 246 aa), HUR95_RS08250 (WP_007502286.1, 246 aa)
- Cas5, CRISPR/Cas system-associated protein Cas5, RAMP superfamily (COG1688): HUR95_RS05430 (WP_007502706.1, 238 aa), HUR95_RS05570 (WP_007502661.1, 260 aa)
- Cas7, CRISPR-Cas system type I effector complex subunit Cas7,  RAMP superfamily (COG1857): HUR95_RS05425 (WP_007502705.1, 298 aa)
- Csa3, CRISPR-associated protein Csa3, CARF domain (COG3415): HUR95_RS01385 (WP_222822661.1, 437 aa), HUR95_RS02715 (WP_222822915.1, 437 aa), HUR95_RS04185 (WP_222822773.1, 437 aa), HUR95_RS05620 (WP_222822568.1, 437 aa), HUR95_RS06260 (WP_222823098.1, 431 aa), HUR95_RS08210 (WP_222823181.1, 162 aa), HUR95_RS13680 (WP_222822660.1, 437 aa), HUR95_RS17200 (WP_245001186.1, 162 aa), HUR95_RS17230 (WP_245001125.1, 235 aa), HUR95_RS17270 (WP_245001165.1, 235 aa), HUR95_RS17355 (WP_245001203.1, 186 aa), HUR95_RS17420 (WP_245001140.1, 235 aa), HUR95_RS17440 (WP_245001217.1, 162 aa), HUR95_RS17525 (WP_245001135.1, 235 aa), HUR95_RS17550 (WP_245001138.1, 235 aa), HUR95_RS17575 (WP_245001144.1, 235 aa), HUR95_RS17630 (WP_245001147.1, 186 aa)
- Cas7, CRISPR-Cas system type I effector complex subunit Cas7,  RAMP superfamily (COG3649): HUR95_RS05565 (WP_007502662.1, 318 aa)
- Cas8b1, CRISPR-Cas system type I-B effector complex large subunit Cas8b1 (COG5938): HUR95_RS05560 (WP_007502663.1, 600 aa)
- Cas8b2, CRISPR-Cas system type I-B effector complex large subunit Cas8b2 (COG5939): HUR95_RS05420 (WP_007502704.1, 610 aa)
Not found in this genome: Csm5 (COG1332), Cmr4 (COG1336), Csm3 (COG1337), Cas10 (COG1353), Cmr1 (COG1367), Csm2 (COG1421), Csx1 (COG1517), Csm4 (COG1567), Cmr6 (COG1604), Cmr3 (COG1769), Cas3 (COG2254), Cmr5 (COG3337), Cas9 (COG3513), Csm6 (COG4006), Cas4 (COG4343), Cas6a (COG5551), Cas10d (COG5930), Cas12a (COG5931), Cas3f (COG5932), Cas5f (COG5933), Cas6e (COG5934), Cas6f (COG5935), Cas7f (COG5936), Cas8a4 (COG5937), Cas8b3 (COG5940), Cas8c (COG5941), Cas8e (COG5942), Cas8f (COG5943), Cas8g1 (COG5944), Csb1gr7 (COG5945), Csb5gr5 (COG5946), Csc1gr5 (COG5947), Csc2gr7 (COG5948), Cse2gr11 (COG5949), Csx10gr5 (COG5950)

Pathway or system: CRISPR-Cas system.
